Organism: Physeter macrocephalus. Proteins placed by automatic annotation (unreviewed entries).

Sub-pathway: (S)-3-hydroxy-3-methylglutaryl-CoA from 3-isovaleryl-CoA
Step 2 of 3: methylcrotonoyl-CoA carboxylase (EC 6.4.1.4). Genes: MCCC2 (A0A2Y9FT02)
  3-methylbut-2-enoyl-CoA + hydrogencarbonate + ATP = 3-methyl-(2E)-glutaconyl-CoA + ADP + phosphate + H(+) [RHEA:13589]

Pathway: L-leucine degradation (amino-acid degradation) in Physeter macrocephalus.
